Organism: Solanum tuberosum
Source: MapMan bin assignment (Mercator4 v7, UniTato)

Genes assigned to this bin (1):
- Soltu.DM.12G019510

MapMan bin: Solute transport > primary active transport > ABC-type transporter superfamily > ABC group-1 transporter activities > ABC1 subfamily-B transporter activities > ABCB-type transporter *(TAP1)
Identifier: 24.1.3.1.1.3
Parent bin: Solute transport > primary active transport > ABC-type transporter superfamily > ABC group-1 transporter activities > ABC1 subfamily-B transporter activities
